Secondary metabolism > terpenoids > methylerythritol phosphate (MEP) pathway
Pisum sativum, MapMan bin assignment (PLAZA 5.0)

Identifier: 9.1.2
Parent bin: Secondary metabolism > terpenoids
Child terms with annotated genes: Secondary metabolism > terpenoids > methylerythritol phosphate (MEP) pathway > 1-deoxy-d-xylulose 5-phosphate import (2); Secondary metabolism > terpenoids > methylerythritol phosphate (MEP) pathway > 1-deoxy-D-xylulose 5-phosphate synthase (DXS) (6); Secondary metabolism > terpenoids > methylerythritol phosphate (MEP) pathway > 1-deoxy-D-xylulose 5-phosphate reductase (DXR) (2); Secondary metabolism > terpenoids > methylerythritol phosphate (MEP) pathway > 4-diphosphocytidyl-2-C-methyl-D-erythritol synthase (1); Secondary metabolism > terpenoids > methylerythritol phosphate (MEP) pathway > 4-diphosphocytidyl-2-C-methyl-D-erythritol kinase (1); Secondary metabolism > terpenoids > methylerythritol phosphate (MEP) pathway > 4-hydroxy-3-methylbut-2-enyl diphosphate synthase (1); Secondary metabolism > terpenoids > methylerythritol phosphate (MEP) pathway > 4-hydroxy-3-methylbut-2-enyl diphosphate reductase (2)

Secondary metabolism > terpenoids > methylerythritol phosphate (MEP) pathway > 1-deoxy-d-xylulose 5-phosphate import (2):
- Psat1g169480
- Psat5g091440

Secondary metabolism > terpenoids > methylerythritol phosphate (MEP) pathway > 1-deoxy-D-xylulose 5-phosphate synthase (DXS) (6):
- Psat1g186480
- Psat1g186560
- Psat4g117520
- Psat4g218120
- Psat5g027320
- Psat4g029960

Secondary metabolism > terpenoids > methylerythritol phosphate (MEP) pathway > 1-deoxy-D-xylulose 5-phosphate reductase (DXR) (2):
Psat4g058000, Psat4g204400

Secondary metabolism > terpenoids > methylerythritol phosphate (MEP) pathway > 4-diphosphocytidyl-2-C-methyl-D-erythritol synthase (1):
- Psat0s2555g0200

Secondary metabolism > terpenoids > methylerythritol phosphate (MEP) pathway > 4-diphosphocytidyl-2-C-methyl-D-erythritol kinase (1):
Psat5g182280

Secondary metabolism > terpenoids > methylerythritol phosphate (MEP) pathway > 4-hydroxy-3-methylbut-2-enyl diphosphate synthase (1):
Psat5g278240

Secondary metabolism > terpenoids > methylerythritol phosphate (MEP) pathway > 4-hydroxy-3-methylbut-2-enyl diphosphate reductase (2):
- Psat7g185200
- Psat7g185320
